NAD(+) biosynthesis in Strawberry lethal yellows phytoplasma (CPA) str. NZSb11

Class: Cofactor biosynthesis. Proteins placed by automatic annotation (unreviewed entries).

Sub-pathway: NAD(+) from deamido-NAD(+) (L-Gln route)
Step 1 of 1: NAD(+) synthase (glutamine-hydrolyzing) (EC 6.3.5.1). Genes: nadE (SLY_0665, R4RMM9)
  deamido-NAD(+) + L-glutamine + ATP + H2O = L-glutamate + AMP + diphosphate + NAD(+) + H(+) [RHEA:24384]
